Pathway: Phenylalanine, tyrosine and tryptophan biosynthesis - Glutamicibacter mysorens
KEGG pathway gmy00400
Organism: Glutamicibacter mysorens (Prokaryotes > Bacteria > Actinomycetota > Glutamicibacter)
Projected from a reference pathway through KEGG orthologs, so not all of it need apply to this organism.
Class: Metabolism > Amino acid metabolism

## Shikimate pathway, phosphoenolpyruvate + erythrose-4P => chorismate (module M00022, complete in this genome)
1. Phosphoenolpyruvate + D-Erythrose 4-phosphate => 2-Dehydro-3-deoxy-D-arabino-heptonate 7-phosphate. Phosphoenolpyruvate + D-Erythrose 4-phosphate + H2O <=> 2-Dehydro-3-deoxy-D-arabino-heptonate 7-phosphate + Orthophosphate (R01826, EC 2.5.1.54). Catalysed by 3-deoxy-7-phosphoheptulonate synthase: XH9_02705.
2. 2-Dehydro-3-deoxy-D-arabino-heptonate 7-phosphate => 3-Dehydroquinate. 2-Dehydro-3-deoxy-D-arabino-heptonate 7-phosphate <=> 3-Dehydroquinate + Orthophosphate (R03083, EC 4.2.3.4). Catalysed by 3-dehydroquinate synthase: aroB (XH9_00025).
3. 3-Dehydroquinate <=> 3-Dehydroshikimate. 3-Dehydroquinate <=> 3-Dehydroshikimate + H2O (R03084, EC 4.2.1.10). Catalysed by 3-dehydroquinate dehydratase II: aroQ (XH9_13140).
4. 3-Dehydroshikimate <=> Shikimate. Shikimate + NADP+ <=> 3-Dehydroshikimate + NADPH + H+ (R02413, EC 1.1.1.25). Catalysed by shikimate dehydrogenase: XH9_12670.
5. Shikimate => Shikimate 3-phosphate. ATP + Shikimate <=> ADP + Shikimate 3-phosphate (R02412, EC 2.7.1.71). Catalysed by shikimate kinase: XH9_00020.
6. Shikimate 3-phosphate <=> 5-O-(1-Carboxyvinyl)-3-phosphoshikimate. Phosphoenolpyruvate + Shikimate 3-phosphate <=> Orthophosphate + 5-O-(1-Carboxyvinyl)-3-phosphoshikimate (R03460, EC 2.5.1.19). Catalysed by 3-phosphoshikimate 1-carboxyvinyltransferase: aroA (XH9_02585).
7. 5-O-(1-Carboxyvinyl)-3-phosphoshikimate => Chorismate. 5-O-(1-Carboxyvinyl)-3-phosphoshikimate <=> Chorismate + Orthophosphate (R01714, EC 4.2.3.5). Catalysed by chorismate synthase: aroC (XH9_00015).

## Tryptophan biosynthesis, chorismate => tryptophan (module M00023, partly present)
1. Chorismate => Anthranilate. Chorismate + Ammonia <=> Anthranilate + Pyruvate + H2O (R00985, EC 4.1.3.27). Catalysed by anthranilate synthase component I: XH9_15680. Alternatively: Chorismate + L-Glutamine <=> Anthranilate + Pyruvate + L-Glutamate (R00986, EC 4.1.3.27). Catalysed by anthranilate synthase component I: XH9_15680.
2. Anthranilate <=> N-(5-Phospho-D-ribosyl)anthranilate. N-(5-Phospho-D-ribosyl)anthranilate + Diphosphate <=> Anthranilate + 5-Phospho-alpha-D-ribose 1-diphosphate (R01073, EC 2.4.2.18). Catalysed by anthranilate phosphoribosyltransferase: trpD (XH9_00330).
3. N-(5-Phospho-D-ribosyl)anthranilate <=> 1-(2-Carboxyphenylamino)-1-deoxy-D-ribulose 5-phosphate (R03509, EC 5.3.1.24). Catalysed by phosphoribosylanthranilate isomerase: XH9_12245; phosphoribosyl isomerase A: priA (XH9_03120).
4. 1-(2-Carboxyphenylamino)-1-deoxy-D-ribulose 5-phosphate <=> Indoleglycerol phosphate. 1-(2-Carboxyphenylamino)-1-deoxy-D-ribulose 5-phosphate <=> Indoleglycerol phosphate + CO2 + H2O (R03508, EC 4.1.1.48). Catalysed by indole-3-glycerol phosphate synthase: trpC (XH9_15695).
5. Indoleglycerol phosphate <=> L-Tryptophan. L-Serine + Indoleglycerol phosphate <=> L-Tryptophan + D-Glyceraldehyde 3-phosphate + H2O (R02722, EC 4.2.1.20). Catalysed by tryptophan synthase alpha chain: trpA (XH9_15705); tryptophan synthase beta chain: trpB (XH9_15700).

## Phenylalanine biosynthesis, chorismate => phenylpyruvate => phenylalanine (module M00024, partly present)
1. Chorismate <=> Prephenate (R01715, EC 5.4.99.5). Catalysed by chorismate mutase: XH9_14975.
2. Prephenate => Phenylpyruvate. Prephenate <=> Phenylpyruvate + H2O + CO2 (R01373, EC 4.2.1.51, 4.2.1.91). Catalysed by cyclohexadienyl dehydratase: XH9_10140; prephenate dehydratase: XH9_03565, pheA (XH9_08230).
3. Phenylpyruvate <=> L-Phenylalanine. L-Phenylalanine + 2-Oxoglutarate <=> Phenylpyruvate + L-Glutamate (R00694, EC 2.6.1.1, 2.6.1.9). Catalysed by aspartate aminotransferase: XH9_13790; histidinol-phosphate aminotransferase: XH9_03135, XH9_11205, hisC (XH9_16690).

## Tyrosine biosynthesis, chorismate => HPP => tyrosine (module M00025, partly present)
1. Chorismate <=> Prephenate. Reaction R01715 (XH9_14975), as in step 1 of module M00024.
2. Prephenate <=> 3-(4-Hydroxyphenyl)pyruvate. Prephenate + NAD+ <=> 3-(4-Hydroxyphenyl)pyruvate + CO2 + NADH + H+ (R01728, EC 1.3.1.12). Catalysed by prephenate dehydrogenase: XH9_02800.
3. 3-(4-Hydroxyphenyl)pyruvate <=> L-Tyrosine. L-Tyrosine + 2-Oxoglutarate <=> 3-(4-Hydroxyphenyl)pyruvate + L-Glutamate (R00734, EC 2.6.1.1, 2.6.1.9). Catalysed by aspartate aminotransferase: XH9_13790; histidinol-phosphate aminotransferase: XH9_03135, XH9_11205, hisC.

## Further reactions
* L-Arogenate => L-Phenylalanine. L-Arogenate <=> L-Phenylalanine + H2O + CO2 (R00691, EC 4.2.1.51, 4.2.1.91). Catalysed by cyclohexadienyl dehydratase: XH9_10140; prephenate dehydratase: XH9_03565, pheA.
* 3-Dehydroshikimate => 3,4-Dihydroxybenzoate. 3-Dehydroshikimate <=> 3,4-Dihydroxybenzoate + H2O (R01627, EC 4.2.1.118). Catalysed by 3-dehydroshikimate dehydratase: XH9_11475.
* Shikimate <=> 3-Dehydroshikimate. Shikimate + NAD+ <=> 3-Dehydroshikimate + NADH + H+ (R06847, EC 1.1.1.24). Catalysed by quinate/shikimate dehydrogenase (NAD+): XH9_11470.
* Indoleglycerol phosphate <=> Indole. Indoleglycerol phosphate <=> Indole + D-Glyceraldehyde 3-phosphate (R02340, EC 4.2.1.20). Catalysed by tryptophan synthase alpha chain: trpA; tryptophan synthase beta chain: trpB.
* Indole => L-Tryptophan. L-Serine + Indole <=> L-Tryptophan + H2O (R00674, EC 4.2.1.20). Catalysed by tryptophan synthase alpha chain: trpA; tryptophan synthase beta chain: trpB.
* Quinate <=> 3-Dehydroquinate. Quinate + NAD+ <=> 3-Dehydroquinate + NADH + H+ (R01872, EC 1.1.1.24). Catalysed by quinate/shikimate dehydrogenase (NAD+): XH9_11470.

## Modules complete in this genome
* Shikimate pathway, phosphoenolpyruvate + erythrose-4P => chorismate (M00022)
